Organism: Coffea canephora. Proteins placed by automatic annotation (unreviewed entries).

Sub-pathway: L-valine from pyruvate
Step 1 of 4: acetolactate synthase (EC 2.2.1.6). Genes: GSCOC_T00024503001 (A0A068UFP8)
  2 pyruvate + H(+) = (2S)-2-acetolactate + CO2 [RHEA:25249]
Step 2 of 4: ketol-acid reductoisomerase (NADP(+)) (EC 1.1.1.86); ketol-acid reductoisomerase [NAD(P)(+)] (EC 1.1.1.383). Genes: GSCOC_T00016843001 (A0A068V5X3)
  (2R)-2,3-dihydroxy-3-methylbutanoate + NADP(+) = (2S)-2-acetolactate + NADPH + H(+) [RHEA:22068]
  (2R,3R)-2,3-dihydroxy-3-methylpentanoate + NADP(+) = (S)-2-ethyl-2-hydroxy-3-oxobutanoate + NADPH + H(+) [RHEA:13493]
Step 3 of 4: dihydroxy-acid dehydratase (EC 4.2.1.9). Genes: GSCOC_T00026576001 (A0A068TTN2), GSCOC_T00028729001 (A0A068UMB3)
  (2R)-2,3-dihydroxy-3-methylbutanoate = 3-methyl-2-oxobutanoate + H2O [RHEA:24809]
  (2R,3R)-2,3-dihydroxy-3-methylpentanoate = (S)-3-methyl-2-oxopentanoate + H2O [RHEA:27694]

Not placed at a step:
Other members. Genes: GSCOC_T00017445001 (A0A068U7I2), GSCOC_T00026809001 (A0A068UIQ4)

Pathway: L-valine biosynthesis (amino-acid biosynthesis) in Coffea canephora.
